Organism: Streptococcus pneumoniae D39
Source: SPNE373153Cyc 17.0 (computationally predicted pathway/genome database)

Reactions in order:
1. L-serine => H+ + pyruvate + ammonia (EC 4.3.1.17)
   enzyme: L-serine dehydratase, iron-sulfur-dependent subunit beta, encoded by sdhB (SPD_0103); located in cytoplasm
   enzyme: L-serine dehydratase, iron-sulfur-dependent subunit alpha, encoded by sdhA (SPD_0102); located in cytoplasm

Genes (2): sdhB, sdhA

This is the pathway L-serine degradation

Identifier: SERDEG-PWY
Pathway class: Serine Degradation
Evidence: computational
